Pathway: Inositol phosphate metabolism - Agathobaculum sp. NTUH-O15-33
KEGG pathway agat00562
Organism: Agathobaculum sp. NTUH-O15-33 (Prokaryotes > Bacteria > Clostridia > Agathobaculum)
Projected from a reference pathway through KEGG orthologs, so not all of it need apply to this organism.
Class: Metabolism > Carbohydrate metabolism

## Reactions
  myo-Inositol <=> 2,4,6/3,5-Pentahydroxycyclohexanone. myo-Inositol + NAD+ <=> 2,4,6/3,5-Pentahydroxycyclohexanone + NADH + H+ (R01183, EC 1.1.1.18). Catalysed by myo-inositol 2-dehydrogenase / D-chiro-inositol 1-dehydrogenase: iolG (RWV98_00910), RWV98_01160, RWV98_01700, RWV98_03950, iolG (RWV98_05105), iolG (RWV98_06265), RWV98_06525, RWV98_06860, RWV98_11455, iolG (RWV98_11795), RWV98_11885, RWV98_13720, RWV98_13725, RWV98_14890, iolG (RWV98_16750), RWV98_18175.
  2,4,6/3,5-Pentahydroxycyclohexanone <=> 3D-3,5/4-Trihydroxycyclohexane-1,2-dione. 2,4,6/3,5-Pentahydroxycyclohexanone <=> 3D-3,5/4-Trihydroxycyclohexane-1,2-dione + H2O (R02782, EC 4.2.1.44). Catalysed by inosose dehydratase: iolE (RWV98_01000), iolE (RWV98_01575), iolE (RWV98_03935), RWV98_06300, RWV98_06520, iolE (RWV98_07430), iolE (RWV98_08580), RWV98_11295, iolE (RWV98_11435), iolE (RWV98_13730), RWV98_16245.
  3D-3,5/4-Trihydroxycyclohexane-1,2-dione => 5-Deoxy-D-glucuronate. 3D-3,5/4-Trihydroxycyclohexane-1,2-dione + H2O <=> 5-Deoxy-D-glucuronate (R08603, EC 3.7.1.22). Catalysed by 3D-(3,5/4)-trihydroxycyclohexane-1,2-dione acylhydrolase (decyclizing): iolD (RWV98_08520), iolD (RWV98_11440).
  5-Deoxy-D-glucuronate <=> 2-Deoxy-5-keto-D-gluconic acid (R08503, EC 5.3.1.30). Catalysed by 5-deoxy-glucuronate isomerase: RWV98_08525, RWV98_10275, RWV98_11425, RWV98_11430, RWV98_16555, RWV98_17335.
  2-Deoxy-5-keto-D-gluconic acid => 2-Deoxy-5-keto-D-gluconic acid 6-phosphate. 2-Deoxy-5-keto-D-gluconic acid + ATP <=> 2-Deoxy-5-keto-D-gluconic acid 6-phosphate + ADP (R05661, EC 2.7.1.92). Catalysed by 5-dehydro-2-deoxygluconokinase: iolC (RWV98_11450).
  Glycerone phosphate => D-Glyceraldehyde 3-phosphate. D-Glyceraldehyde 3-phosphate <=> Glycerone phosphate (R01015, EC 5.3.1.1). Catalysed by triosephosphate isomerase (TIM): tpiA (RWV98_03520).
  3-Dehydro-scyllo-inosose => 5-Dehydro-L-gluconate. 3-Dehydro-scyllo-inosose + H2O <=> 5-Dehydro-L-gluconate (R11771, EC 3.7.1.-). Catalysed by 3-dehydro-scyllo-inosose hydrolase: iolN (RWV98_11740).
  1D-chiro-Inositol <=> 1-Keto-D-chiro-inositol. 1D-chiro-Inositol + NAD+ <=> 1-Keto-D-chiro-inositol + NADH + H+ (R09951, EC 1.1.1.369). Catalysed by myo-inositol 2-dehydrogenase / D-chiro-inositol 1-dehydrogenase: iolG, RWV98_01160, RWV98_01700, RWV98_03950, RWV98_06525, RWV98_06860, RWV98_11455, RWV98_11885, RWV98_13720, RWV98_13725, RWV98_14890, RWV98_18175.
  1-Keto-D-chiro-inositol <=> 2,4,6/3,5-Pentahydroxycyclohexanone (R09952, EC 5.3.99.11). Catalysed by 2-keto-myo-inositol isomerase: RWV98_00970, RWV98_01695, RWV98_05100, RWV98_07810, RWV98_13140, RWV98_16950.
